ABA biosynthesis and mediated signaling

Organism: Panicum hallii var. hallii ("HAL2")
Source: Plant Reactome R-PHH-3899368

Inferred computationally, by protein orthology, from the curated rice pathway; names of forms and residue numbers follow that pathway's proteins.

Parent pathway: Hormone signaling, transport, and metabolism
Child pathways:
- Abscisic acid biosynthesis
- Abscisic acid (ABA) mediated signaling

Participating genes (sub-pathways included) (20): GQ55_1G101800, GQ55_1G343600, GQ55_2G028000, GQ55_2G094000, GQ55_2G094400, GQ55_2G094700, GQ55_3G146300, GQ55_3G188800, GQ55_3G453500, GQ55_5G094200, GQ55_5G257900, GQ55_7G253900, GQ55_7G259000, GQ55_9G037700, GQ55_9G037800, GQ55_9G056100, GQ55_9G073300, GQ55_9G148200, GQ55_9G161600, GQ55_9G528500